Target: A6HCS6
Organism: Rattus norvegicus (translated from human by orthology)
Identifier: A6HCS6

Regulation collected from pathway and interaction resources:
- Fhl2 (Four and a half LIM domains protein 2) inhibits A6HCS6 [HINT, Lit-BM-17, Wang; PMID 16652157, 33961781]
- Hmga2 inhibits A6HCS6 [Lit-BM-17, SIGNOR; PMID 14645522]
- Signalling regulators without a cited paper, each acts on A6HCS6: Atr [iPTMnet]
- Binding partners, no direction known: Anp32a [HPRD, SPIKE; PMID 17557114]; Cdkn2b [HPRD, Lit-BM-17; PMID 12446718]; Hdac1 [BioGRID, HINT, SPIKE; PMID 21666599, 12730668]; Rassf1 [HPRD, IntAct, Lit-BM-17, SPIKE; PMID 14729613]; Rb1 [HPRD, Lit-BM-17, SPIKE; PMID 10869426, 16189514]; Smad9 [HPRD, SPIKE; PMID 15231748, 16189514]